# Thiamine metabolism - Marnyiella aurantia
KEGG pathway cbau00730
Organism: Marnyiella aurantia (Prokaryotes > Bacteria > Bacteroidota > Marnyiella)
Projected from a reference pathway through KEGG orthologs, so not all of it need apply to this organism.
Only part of this genome's gene assignments is listed here.
Class: Metabolism > Metabolism of cofactors and vitamins

Reactions
  Thiamin monophosphate => Thiamin diphosphate. ATP + Thiamin monophosphate <=> ADP + Thiamin diphosphate (R00617, EC 2.7.4.16). Catalysed by thiamine-monophosphate kinase: thiL (H1R16_07095).
  Thiamin monophosphate => Thiamine. Thiamin monophosphate + H2O <=> Thiamine + Orthophosphate (R02135, EC 3.1.3.100). Catalysed by ribosome biogenesis GTPase / thiamine phosphate phosphatase: rsgA (H1R16_01645).
  Thiamin diphosphate => Thiamin monophosphate. Thiamin diphosphate + H2O <=> Thiamin monophosphate + Orthophosphate (R00615, EC 3.6.1.-). Catalysed by ribosome biogenesis GTPase / thiamine phosphate phosphatase: rsgA.
  Thiamin diphosphate => Thiamin triphosphate. Thiamin diphosphate + ADP <=> Thiamin triphosphate + AMP (R11319, EC 2.7.4.3). Catalysed by adenylate kinase: H1R16_05125.
